A KEGG organism pathway
Organism: Castellaniella sp. MT123 (Prokaryotes > Bacteria > Betaproteobacteria > Castellaniella)
The steps and any description are KEGG's general ones. This genome's genes are matched to them by orthology.
Only part of this genome's gene assignments is listed here.

[Reactions]
* 4-Maleylacetoacetate <=> 4-Fumarylacetoacetate (R03181, EC 5.2.1.2). Catalysed by maleylacetoacetate isomerase: maiA (ABCV34_13685).
* 4-Fumarylacetoacetate => Fumarate + Acetoacetate. Acetoacetate + Fumarate <=> 4-Fumarylacetoacetate + H2O (R01364, EC 3.7.1.2). Catalysed by fumarylacetoacetate (FAA) hydrolase: ABCV34_13680.

This pathway is Styrene degradation - Castellaniella sp. MT123.
KEGG pathway cast00643
Class: Metabolism > Xenobiotics biodegradation and metabolism
